Organism: Arsenicibacter rosenii. Proteins placed by automatic annotation (unreviewed entries).

Sub-pathway: 1-deoxy-D-xylulose 5-phosphate from D-glyceraldehyde 3-phosphate and pyruvate
Step 1 of 1: 1-deoxy-D-xylulose-5-phosphate synthase (EC 2.2.1.7). Genes: dxs (BLX24_04060, A0A1S2VMP7)
  D-glyceraldehyde 3-phosphate + pyruvate + H(+) = 1-deoxy-D-xylulose 5-phosphate + CO2 [RHEA:12605]

Pathway: 1-deoxy-D-xylulose 5-phosphate biosynthesis (metabolic intermediate biosynthesis) in Arsenicibacter rosenii.
